# Ubiquinone and other terpenoid-quinone biosynthesis - Vitis vinifera (wine grape)
KEGG pathway vvi00130
Organism: Vitis vinifera (wine grape) (Eukaryotes > Plants > Eudicots > Grape family)
Derived from the reference map by orthology, which does not show that the pathway is active here.
Class: Metabolism > Metabolism of cofactors and vitamins

Tocopherol/tocotorienol biosynthesis, homogentisate + phytyl/geranylgeranyl-PP => tocopherol/tocotorienol (module M00112, complete in this genome)
1) Phytyl diphosphate + Homogentisate => 2-Methyl-6-phytylquinol. Phytyl diphosphate + Homogentisate <=> 2-Methyl-6-phytylquinol + Diphosphate + CO2 (R07500, EC 2.5.1.115). Catalysed by homogentisate phytyltransferase / homogentisate geranylgeranyltransferase: HGGT (100232967), 100257787.
2) 2-Methyl-6-phytylquinol => 2,3-Dimethyl-5-phytylquinol. 2-Methyl-6-phytylquinol + S-Adenosyl-L-methionine <=> 2,3-Dimethyl-5-phytylquinol + S-Adenosyl-L-homocysteine (R07501, EC 2.1.1.295). Catalysed by MPBQ/MSBQ methyltransferase: 100240861, 100266496.
3) 2,3-Dimethyl-5-phytylquinol <=> gamma-Tocopherol (R07502, EC 5.5.1.24). Catalysed by tocopherol cyclase: 100268095.
4) gamma-Tocopherol => alpha-Tocopherol. S-Adenosyl-L-methionine + gamma-Tocopherol <=> S-Adenosyl-L-homocysteine + alpha-Tocopherol (R07236, EC 2.1.1.95). Catalysed by tocopherol O-methyltransferase: 100242641.
5) From the product of step 1: 2-Methyl-6-phytylquinol <=> delta-Tocopherol (R07503, EC 5.5.1.24). Catalysed by tocopherol cyclase: 100268095.
6) delta-Tocopherol => beta-Tocopherol. delta-Tocopherol + S-Adenosyl-L-methionine <=> beta-Tocopherol + S-Adenosyl-L-homocysteine (R07504, EC 2.1.1.95). Catalysed by tocopherol O-methyltransferase: 100242641.
7) From the substrate of step 1: Geranylgeranyl diphosphate + Homogentisate => 6-Geranylgeranyl-2-methylbenzene-1,4-diol. Geranylgeranyl diphosphate + Homogentisate <=> Diphosphate + 6-Geranylgeranyl-2-methylbenzene-1,4-diol + CO2 (R10708, EC 2.5.1.116). Catalysed by homogentisate phytyltransferase / homogentisate geranylgeranyltransferase: HGGT, 100257787.
8) 6-Geranylgeranyl-2-methylbenzene-1,4-diol => 6-Geranylgeranyl-2,3-dimethylbenzene-1,4-diol. S-Adenosyl-L-methionine + 6-Geranylgeranyl-2-methylbenzene-1,4-diol <=> S-Adenosyl-L-homocysteine + 6-Geranylgeranyl-2,3-dimethylbenzene-1,4-diol (R10710, EC 2.1.1.295). Catalysed by MPBQ/MSBQ methyltransferase: 100240861, 100266496.
9) 6-Geranylgeranyl-2,3-dimethylbenzene-1,4-diol => gamma-Tocotrienol. gamma-Tocotrienol <=> 6-Geranylgeranyl-2,3-dimethylbenzene-1,4-diol (R10624, EC 5.5.1.24). Catalysed by tocopherol cyclase: 100268095.
10) gamma-Tocotrienol => alpha-Tocotrienol. S-Adenosyl-L-methionine + gamma-Tocotrienol <=> S-Adenosyl-L-homocysteine + alpha-Tocotrienol (R10491, EC 2.1.1.95). Catalysed by tocopherol O-methyltransferase: 100242641.
11) From the product of step 7: 6-Geranylgeranyl-2-methylbenzene-1,4-diol => delta-Tocotrienol. delta-Tocotrienol <=> 6-Geranylgeranyl-2-methylbenzene-1,4-diol (R10623, EC 5.5.1.24). Catalysed by tocopherol cyclase: 100268095.
12) delta-Tocotrienol => beta-Tocotrienol. S-Adenosyl-L-methionine + delta-Tocotrienol <=> S-Adenosyl-L-homocysteine + beta-Tocotrienol (R10492, EC 2.1.1.95). Catalysed by tocopherol O-methyltransferase: 100242641.

Phylloquinone biosynthesis, chorismate (+ phytyl-PP) => phylloquinol (module M00932, complete in this genome)
1) Chorismate <=> Isochorismate (R01717, EC 5.4.4.2). Catalysed by menaquinone-specific isochorismate synthase: 100243400; isochorismate synthase / 2-succinyl-5-enolpyruvyl-6-hydroxy-3-cyclohexene-1-carboxylate synthase / 2-succinyl-6-hydroxy-2,4-cyclohexadiene-1-carboxylate synthase / o-succinylbenzoate synthase: 100241089.
2) Isochorismate => 2-Succinyl-5-enolpyruvyl-6-hydroxy-3-cyclohexene-1-carboxylate. Isochorismate + 2-Oxoglutarate <=> 2-Succinyl-5-enolpyruvyl-6-hydroxy-3-cyclohexene-1-carboxylate + CO2 (R08165, EC 2.2.1.9). Catalysed by isochorismate synthase / 2-succinyl-5-enolpyruvyl-6-hydroxy-3-cyclohexene-1-carboxylate synthase / 2-succinyl-6-hydroxy-2,4-cyclohexadiene-1-carboxylate synthase / o-succinylbenzoate synthase: 100241089.
3) 2-Succinyl-5-enolpyruvyl-6-hydroxy-3-cyclohexene-1-carboxylate => (1R,6R)-6-Hydroxy-2-succinylcyclohexa-2,4-diene-1-carboxylate. 2-Succinyl-5-enolpyruvyl-6-hydroxy-3-cyclohexene-1-carboxylate <=> (1R,6R)-6-Hydroxy-2-succinylcyclohexa-2,4-diene-1-carboxylate + Pyruvate (R08166, EC 4.2.99.20). Catalysed by isochorismate synthase / 2-succinyl-5-enolpyruvyl-6-hydroxy-3-cyclohexene-1-carboxylate synthase / 2-succinyl-6-hydroxy-2,4-cyclohexadiene-1-carboxylate synthase / o-succinylbenzoate synthase: 100241089.
4) (1R,6R)-6-Hydroxy-2-succinylcyclohexa-2,4-diene-1-carboxylate => 2-Succinylbenzoate. 2-Succinylbenzoate + H2O <=> (1R,6R)-6-Hydroxy-2-succinylcyclohexa-2,4-diene-1-carboxylate (R04031, EC 4.2.1.113). Catalysed by isochorismate synthase / 2-succinyl-5-enolpyruvyl-6-hydroxy-3-cyclohexene-1-carboxylate synthase / 2-succinyl-6-hydroxy-2,4-cyclohexadiene-1-carboxylate synthase / o-succinylbenzoate synthase: 100241089.
5) 2-Succinylbenzoate => 2-Succinylbenzoyl-CoA. ATP + 2-Succinylbenzoate + CoA <=> AMP + Diphosphate + 2-Succinylbenzoyl-CoA (R04030, EC 6.2.1.26). Catalysed by o-succinylbenzoate---CoA ligase: 100250731.
6) 2-Succinylbenzoyl-CoA <=> 1,4-Dihydroxy-2-naphthoyl-CoA. 2-Succinylbenzoyl-CoA <=> 1,4-Dihydroxy-2-naphthoyl-CoA + H2O (R07263, EC 4.1.3.36). Catalysed by naphthoate synthase: 100246470.
7) 1,4-Dihydroxy-2-naphthoyl-CoA => 1,4-Dihydroxy-2-naphthoate. 1,4-Dihydroxy-2-naphthoyl-CoA + H2O <=> 1,4-Dihydroxy-2-naphthoate + CoA (R07262, EC 3.1.2.28). Catalysed by 1,4-dihydroxy-2-naphthoyl-CoA hydrolase: 100259669.
8) 1,4-Dihydroxy-2-naphthoate => 2-Carboxy-1,4-naphthoquinone. Reaction R12254. No gene is listed for this step.
9) 2-Carboxy-1,4-naphthoquinone + Phytyl diphosphate => 2-Phytyl-1,4-naphthoquinone. Phytyl diphosphate + 2-Carboxy-1,4-naphthoquinone <=> 2-Phytyl-1,4-naphthoquinone + Diphosphate + CO2 (R12255, EC 2.5.1.130). Catalysed by 2-carboxy-1,4-naphthoquinone phytyltransferase: 100256517.
10) 2-Phytyl-1,4-naphthoquinone => Demethylphylloquinol. 2-Phytyl-1,4-naphthoquinone + NADPH + H+ <=> Demethylphylloquinol + NADP+ (R11061, EC 1.6.5.12). Catalysed by demethylphylloquinone reductase: 100264660.
11) Demethylphylloquinol => Phylloquinol. Demethylphylloquinol + S-Adenosyl-L-methionine <=> Phylloquinol + S-Adenosyl-L-homocysteine (R04994, EC 2.1.1.329). Catalysed by demethylphylloquinol methyltransferase: 100246556, 100256830.

Plastoquinone biosynthesis, homogentisate + solanesyl-PP => plastoquinol (module M00933, complete in this genome)
1) Homogentisate + all-trans-Nonaprenyl diphosphate => 2-Methyl-6-solanyl-1,4-benzoquinol. Homogentisate + all-trans-Nonaprenyl diphosphate <=> 2-Methyl-6-solanyl-1,4-benzoquinol + Diphosphate + CO2 (R08782, EC 2.5.1.117). Catalysed by homogentisate solanesyltransferase: 100264108.
2) 2-Methyl-6-solanyl-1,4-benzoquinol => Plastoquinol-9. S-Adenosyl-L-methionine + 2-Methyl-6-solanyl-1,4-benzoquinol <=> S-Adenosyl-L-homocysteine + Plastoquinol-9 (R10709, EC 2.1.1.295). Catalysed by MPBQ/MSBQ methyltransferase: 100240861, 100266496.

Ubiquinone biosynthesis, eukaryotes, 4-hydroxybenzoate + polyprenyl-PP => ubiquinone (module M00128, partly present)
1) 4-Hydroxybenzoate + all-trans-Polyprenyl diphosphate => 4-Hydroxy-3-polyprenylbenzoate. all-trans-Polyprenyl diphosphate + 4-Hydroxybenzoate <=> 4-Hydroxy-3-polyprenylbenzoate + Diphosphate (R05000, EC 2.5.1.39). Catalysed by 4-hydroxybenzoate polyprenyltransferase: 100247403.
2) 4-Hydroxy-3-polyprenylbenzoate => 3,4-Dihydroxy-5-polyprenylbenzoate. 4-Hydroxy-3-polyprenylbenzoate + 2 Reduced [2Fe-2S] ferredoxin + Oxygen + 2 H+ <=> 3,4-Dihydroxy-5-polyprenylbenzoate + 2 Oxidized [2Fe-2S] ferredoxin + H2O (R08770, EC 1.14.15.45). Catalysed by 4-hydroxy-3-polyprenylbenzoate 5-hydroxylase / 2-methoxy-6-polyprenylphenol 4-hydroxylase: 100248856.
3) 3,4-Dihydroxy-5-polyprenylbenzoate => 3-Methoxy-4-hydroxy-5-polyprenylbenzoate. 3,4-Dihydroxy-5-polyprenylbenzoate + S-Adenosyl-L-methionine <=> 3-Methoxy-4-hydroxy-5-polyprenylbenzoate + S-Adenosyl-L-homocysteine (R08771, EC 2.1.1.114). Catalysed by polyprenyldihydroxybenzoate methyltransferase / 3-demethylubiquinol 3-O-methyltransferase: 109121384.
4) 3-Methoxy-4-hydroxy-5-polyprenylbenzoate => 2-Polyprenyl-6-methoxyphenol. 3-Methoxy-4-hydroxy-5-polyprenylbenzoate <=> 2-Polyprenyl-6-methoxyphenol + CO2 (R08772, EC 4.1.1.130). Catalysed by 4-hydroxy-3-methoxy-5-polyprenylbenzoate decarboxylase: 100247579.
5) 2-Polyprenyl-6-methoxyphenol => 2-Methoxy-6-all-trans-polyprenyl-1,4-benzoquinol. 2-Polyprenyl-6-methoxyphenol + 2 Reduced [2Fe-2S] ferredoxin + Oxygen + 2 H+ <=> 2-Methoxy-6-all-trans-polyprenyl-1,4-benzoquinol + 2 Oxidized [2Fe-2S] ferredoxin + H2O (R13426, EC 1.14.15.46). Catalysed by 4-hydroxy-3-polyprenylbenzoate 5-hydroxylase / 2-methoxy-6-polyprenylphenol 4-hydroxylase: 100248856.
6) 2-Methoxy-6-all-trans-polyprenyl-1,4-benzoquinol => 5-Methoxy-2-methyl-3-(all-trans-polyprenyl)benzene-1,4-diol. S-Adenosyl-L-methionine + 2-Methoxy-6-all-trans-polyprenyl-1,4-benzoquinol <=> S-Adenosyl-L-homocysteine + 5-Methoxy-2-methyl-3-(all-trans-polyprenyl)benzene-1,4-diol (R09737, EC 2.1.1.201). Catalysed by 2-methoxy-6-polyprenyl-1,4-benzoquinol methylase: 100245886.
7) 5-Methoxy-2-methyl-3-(all-trans-polyprenyl)benzene-1,4-diol <=> 2-Polyprenyl-3-methyl-6-methoxy-1,4-benzoquinone. Reaction R13456. No gene is listed for this step.
8) 2-Polyprenyl-3-methyl-6-methoxy-1,4-benzoquinone => 2-Polyprenyl-3-methyl-5-hydroxy-6-methoxy-1,4-benzoquinone. Reaction R13408. No gene is listed for this step.
9) 2-Polyprenyl-3-methyl-5-hydroxy-6-methoxy-1,4-benzoquinone <=> Ubiquinone. 2-Polyprenyl-3-methyl-5-hydroxy-6-methoxy-1,4-benzoquinone + S-Adenosyl-L-methionine <=> Ubiquinone + S-Adenosyl-L-homocysteine (R08781, EC 2.1.1.64). Catalysed by polyprenyldihydroxybenzoate methyltransferase / 3-demethylubiquinol 3-O-methyltransferase: 109121384.

Further reactions
* Phylloquinone => Phylloquinol. Phylloquinone + NADH + H+ <=> Phylloquinol + NAD+ (R03816, EC 1.6.5.2). Catalysed by NAD(P)H dehydrogenase (quinone): 100232919, 100241452, 100247950, 100257247, 100258625, 100853785.
* Menaquinone => Menaquinol. Menaquinone + H+ + NADH <=> Menaquinol + NAD+ (R02964, EC 1.6.5.2). Catalysed by NAD(P)H dehydrogenase (quinone): 100232919, 100241452, 100247950, 100257247, 100258625, 100853785.
* L-Tyrosine => 3-(4-Hydroxyphenyl)pyruvate. L-Tyrosine + 2-Oxoglutarate <=> 3-(4-Hydroxyphenyl)pyruvate + L-Glutamate (R00734, EC 2.6.1.5). Catalysed by tyrosine aminotransferase: 100241782, 100242005, 100253895, 100259032.
* 3-(4-Hydroxyphenyl)pyruvate => Homogentisate. 3-(4-Hydroxyphenyl)pyruvate + Oxygen <=> Homogentisate + CO2 (R02521, EC 1.13.11.27). Catalysed by 4-hydroxyphenylpyruvate dioxygenase: 100248785.
* 4-Coumarate => p-Coumaroyl-CoA. ATP + 4-Coumarate + CoA <=> AMP + Diphosphate + p-Coumaroyl-CoA (R01616, EC 6.2.1.12). Catalysed by 4-coumarate--CoA ligase: 100242222, 4CL (100245991), 100254698, 100261471, 100264367, 100265063, 100266547, 100267198, 100268159.
* 2-Hexaprenyl-3-methyl-5-hydroxy-6-methoxy-1,4-benzoquinone => Ubiquinone. 2-Hexaprenyl-3-methyl-5-hydroxy-6-methoxy-1,4-benzoquinone + S-Adenosyl-L-methionine <=> Ubiquinone-6 + S-Adenosyl-L-homocysteine (R02175, EC 2.1.1.64). Catalysed by polyprenyldihydroxybenzoate methyltransferase / 3-demethylubiquinol 3-O-methyltransferase: 109121384.
* trans-Cinnamate => 4-Coumarate. trans-Cinnamate + [Reduced NADPH---hemoprotein reductase] + Oxygen <=> 4-Coumarate + [Oxidized NADPH---hemoprotein reductase] + H2O (R02253, EC 1.14.14.91). Catalysed by trans-cinnamate 4-monooxygenase: 100251539, 100253493, 100267215.
* S-Adenosyl-L-methionine + 3-Demethylubiquinone-9 <=> S-Adenosyl-L-homocysteine + Ubiquinone-9 (R07235, EC 2.1.1.64). Catalysed by polyprenyldihydroxybenzoate methyltransferase / 3-demethylubiquinol 3-O-methyltransferase: 109121384.
* 2-Polyprenyl-6-methoxyphenol + Oxygen <=> 2-Polyprenyl-6-methoxy-1,4-benzoquinone + H2O (R08773, EC 1.14.13.-). Catalysed by 4-hydroxy-3-polyprenylbenzoate 5-hydroxylase / 2-methoxy-6-polyprenylphenol 4-hydroxylase: 100248856.
* 2-Polyprenyl-6-methoxy-1,4-benzoquinone + S-Adenosyl-L-methionine <=> 2-Polyprenyl-3-methyl-6-methoxy-1,4-benzoquinone + S-Adenosyl-L-homocysteine (R08774). Catalysed by 2-methoxy-6-polyprenyl-1,4-benzoquinol methylase: 100245886.

Modules complete in this genome
* Tocopherol/tocotorienol biosynthesis, homogentisate + phytyl/geranylgeranyl-PP => tocopherol/tocotorienol (M00112)
* Phylloquinone biosynthesis, chorismate (+ phytyl-PP) => phylloquinol (M00932)
* Plastoquinone biosynthesis, homogentisate + solanesyl-PP => plastoquinol (M00933)
